Path2Models BMID000000141419: Glycerolipid metabolism
Organism: Plasmodium yoelii yoelii 17XNL
6 reactions and 4 genes.
The model assigns no subsystems; reactions are grouped by the KEGG pathway of their KEGG reaction, so a group may be only a fragment of its pathway. Arrows are two-way because the pipeline did not curate directions.

- CoA + a triacylglycerol <-> acyl-CoA + 1,2-diacyl-sn-glycerol in the intracellular. acyl-CoA:1,2-diacyl-sn-glycerol O-acyltransferase (EC 2.3.1.20), encoded by PY01256.
- 1,2-diacyl-sn-glycerol + phosphate <-> a 1,2-diacylglycerol-3-phosphate + H2O in the intracellular. 1,2-diacyl-sn-glycerol 3-phosphate phosphohydrolase (EC 3.1.3.4, 3.1.3.81), encoded by PY01351 or PY06359.
- H(+) + a 1,2-diacylglycerol-3-phosphate + ADP <-> ATP + 1,2-diacyl-sn-glycerol in the intracellular. ATP:1,2-diacylglycerol 3-phosphotransferase (EC 2.7.1.107), encoded by PY06359 or PY01351.
- H2O + a triacylglycerol <-> H(+) + 1,2-diacyl-sn-glycerol + fatty acid anion in the intracellular. triacylglycerol acylhydrolase (EC 3.1.1.3, 3.1.1.34, 3.1.1.79), encoded by PY01256.
- H(+) + sn-glycerol 3-phosphate(2-) + ADP <-> ATP + alditol in the intracellular. ATP:glycerol 3-phosphotransferase (EC 2.7.1.30), encoded by PY00935.
- H2O + sn-glycerol 3-phosphate(2-) <-> alditol + phosphate in the intracellular. sn-glycerol-3-phosphate phosphohydrolase (EC 3.1.3.21), encoded by PY00935.